Organism: Ramularia collo-cygni. Proteins placed by automatic annotation (unreviewed entries).

Member: 2-methoxy-6-polyprenyl-1,4-benzoquinol methylase (EC 2.1.1.201). Genes: COQ5 (RCC_11142, A0A2D3VL69)
  a 2-methoxy-6-(all-trans-polyprenyl)benzene-1,4-diol + S-adenosyl-L-methionine = a 5-methoxy-2-methyl-3-(all-trans-polyprenyl)benzene-1,4-diol + S-adenosyl-L-homocysteine + H(+) [RHEA:28286]
Member: 3-demethylubiquinol 3-O-methyltransferase (EC 2.1.1.64); polyprenyldihydroxybenzoate methyltransferase (EC 2.1.1.114). Genes: COQ3 (RCC_10889, A0A2D3VDJ3)
  a 3-demethylubiquinol + S-adenosyl-L-methionine = a ubiquinol + S-adenosyl-L-homocysteine + H(+) [RHEA:44380]
  a 3-demethylubiquinone + S-adenosyl-L-methionine = a ubiquinone + S-adenosyl-L-homocysteine [RHEA:81215]
  a 3,4-dihydroxy-5-(all-trans-polyprenyl)benzoate + S-adenosyl-L-methionine = a 4-hydroxy-3-methoxy-5-(all-trans-polyprenyl)benzoate + S-adenosyl-L-homocysteine + H(+) [RHEA:44452]
Member: 4-hydroxybenzoate polyprenyltransferase (EC 2.5.1.39). Genes: RCC_10411 (A0A2D3VNX2)
  an all-trans-polyprenyl diphosphate + 4-hydroxybenzoate = a 4-hydroxy-3-(all-trans-polyprenyl)benzoate + diphosphate [RHEA:44504]
Member: 3-demethoxyubiquinol 3-hydroxylase (EC 1.14.99.60). Genes: COQ7 (RCC_06967, A0A2D3VBN5)
  a 5-methoxy-2-methyl-3-(all-trans-polyprenyl)benzene-1,4-diol + AH2 + O2 = a 3-demethylubiquinol + A + H2O [RHEA:50908]
Member: 4-hydroxy-3-methoxy-5-polyprenylbenzoate decarboxylase (EC 4.1.1.130). Genes: COQ4 (RCC_01076, A0A2D3UQ32)
  a 4-hydroxy-3-methoxy-5-(all-trans-polyprenyl)benzoate + H(+) = a 2-methoxy-6-(all-trans-polyprenyl)phenol + CO2 [RHEA:81179]
Member: 4-hydroxy-3-polyprenylbenzoate 5-hydroxylase (EC 1.14.15.45); 2-methoxy-6-polyprenylphenol 4-hydroxylase (EC 1.14.15.46). Genes: COQ6 (RCC_03688, A0A2D3UNS9)
  a 4-hydroxy-3-(all-trans-polyprenyl)benzoate + 2 reduced [2Fe-2S]-[ferredoxin] + O2 + 2 H(+) = a 3,4-dihydroxy-5-(all-trans-polyprenyl)benzoate + 2 oxidized [2Fe-2S]-[ferredoxin] + H2O [RHEA:81195]
  a 2-methoxy-6-(all-trans-polyprenyl)phenol + 2 reduced [2Fe-2S]-[ferredoxin] + O2 + 2 H(+) = a 2-methoxy-6-(all-trans-polyprenyl)benzene-1,4-diol + 2 oxidized [2Fe-2S]-[ferredoxin] + H2O [RHEA:81183]
Other members. Genes: RCC_11382 (A0A2D3VSP0)

Pathway: ubiquinone biosynthesis (cofactor biosynthesis) in Ramularia collo-cygni.
